Organism: Malus domestica
Source: MapMan bin assignment (PLAZA 5.0)

Genes assigned to this bin (6):
MD11G1156200 MD07G1071900 MD03G1133700 MD14G1014300 MD12G1016200 MD02G1245000

MapMan bin: Cell wall organisation > hemicellulose > heteromannan > biosynthesis > mannan synthase activities > mannan synthase (CSLA)
Identifier: 21.2.3.1.1.1
Parent bin: Cell wall organisation > hemicellulose > heteromannan > biosynthesis > mannan synthase activities
